Protoporphyrin-IX biosynthesis in Gimesia chilikensis

Class: Porphyrin-containing compound metabolism. Proteins placed by automatic annotation (unreviewed entries).

Sub-pathway: 5-aminolevulinate from L-glutamyl-tRNA(Glu)
Step 1 of 2: glutamyl-tRNA reductase (EC 1.2.1.70). Genes: hemA (HG66A1_21550, A0A517PLW9)
  (S)-4-amino-5-oxopentanoate + tRNA(Glu) + NADP(+) = L-glutamyl-tRNA(Glu) + NADPH + H(+) [RHEA:12344]
Step 2 of 2: glutamate-1-semialdehyde 2,1-aminomutase (EC 5.4.3.8). Genes: hemL_2 (HG66A1_48740, A0A517PUK6)
  (S)-4-amino-5-oxopentanoate = 5-aminolevulinate [RHEA:14265]

Sub-pathway: coproporphyrinogen-III from 5-aminolevulinate
Step 1 of 4: porphobilinogen synthase (EC 4.2.1.24). Genes: hemB (HG66A1_46110, A0A517PTV0)
  2 5-aminolevulinate = porphobilinogen + 2 H2O + H(+) [RHEA:24064]
Step 4 of 4: uroporphyrinogen decarboxylase (EC 4.1.1.37). Genes: hemE (HG66A1_24320, A0A517PMQ0)
  uroporphyrinogen III + 4 H(+) = coproporphyrinogen III + 4 CO2 [RHEA:19865]
